Reactions with no subsystem in Homo sapiens (part 3 of 7)
Subsystem of ecHumanGEM_batch (ecModels, model), a genome-scale metabolic model of Homo sapiens. It holds 3224 reactions and 3224 genes.

reaction | equation | compartment | EC | gene rule | PMID
draw_prot_P29322 | 111.002 prot_pool -> prot_P29322 | cytosol | - | EPHA8 | -
draw_prot_P29323 | 117.492 prot_pool -> prot_P29323 | cytosol | - | EPHB2 | -
draw_prot_P29350 | 67.5603 prot_pool -> prot_P29350 | cytosol | - | PTPN6 | -
draw_prot_P29376 | 91.6808 prot_pool -> prot_P29376 | cytosol | - | LTK | -
draw_prot_P29401 | 67.8771 prot_pool -> prot_P29401 | cytosol | - | TKT | -
draw_prot_P29474 | 133.288 prot_pool -> prot_P29474 | cytosol | - | NOS3 | -
draw_prot_P29475 | 160.969 prot_pool -> prot_P29475 | cytosol | - | NOS1 | -
draw_prot_P29597 | 133.649 prot_pool -> prot_P29597 | cytosol | - | TYK2 | -
draw_prot_P29803 | 42.9329 prot_pool -> prot_P29803 | cytosol | - | PDHA2 | -
draw_prot_P30038 | 61.7189 prot_pool -> prot_P30038 | cytosol | - | ALDH4A1 | -
draw_prot_P30041 | 25.0347 prot_pool -> prot_P30041 | cytosol | - | PRDX6 | -
draw_prot_P30043 | 22.1192 prot_pool -> prot_P30043 | cytosol | - | BLVRB | -
draw_prot_P30044 | 22.0862 prot_pool -> prot_P30044 | cytosol | - | PRDX5 | -
draw_prot_P30048 | 27.6924 prot_pool -> prot_P30048 | cytosol | - | PRDX3 | -
draw_prot_P30049 | 17.4898 prot_pool -> prot_P30049 | cytosol | - | ATP5F1D | -
draw_prot_P30084 | 31.3871 prot_pool -> prot_P30084 | cytosol | - | ECHS1 | -
draw_prot_P30085 | 22.2221 prot_pool -> prot_P30085 | cytosol | - | CMPK1 | -
draw_prot_P30101 | 56.7817 prot_pool -> prot_P30101 | cytosol | - | PDIA3 | -
draw_prot_P30153 | 65.3081 prot_pool -> prot_P30153 | cytosol | - | PPP2R1A | -
draw_prot_P30154 | 66.213 prot_pool -> prot_P30154 | cytosol | - | PPP2R1B | -
draw_prot_P30291 | 71.597 prot_pool -> prot_P30291 | cytosol | - | WEE1 | -
draw_prot_P30304 | 59.0863 prot_pool -> prot_P30304 | cytosol | - | CDC25A | -
draw_prot_P30305 | 64.9872 prot_pool -> prot_P30305 | cytosol | - | CDC25B | -
draw_prot_P30307 | 53.3642 prot_pool -> prot_P30307 | cytosol | - | CDC25C | -
draw_prot_P30405 | 22.04 prot_pool -> prot_P30405 | cytosol | - | PPIF | -
draw_prot_P30414 | 165.675 prot_pool -> prot_P30414 | cytosol | - | NKTR | -
draw_prot_P30419 | 56.8056 prot_pool -> prot_P30419 | cytosol | - | NMT1 | -
draw_prot_P30519 | 36.0324 prot_pool -> prot_P30519 | cytosol | - | HMOX2 | -
draw_prot_P30520 | 50.0967 prot_pool -> prot_P30520 | cytosol | - | ADSS2 | -
draw_prot_P30530 | 98.3351 prot_pool -> prot_P30530 | cytosol | - | AXL | -
draw_prot_P30566 | 54.8889 prot_pool -> prot_P30566 | cytosol | - | ADSL | -
draw_prot_P30613 | 61.8298 prot_pool -> prot_P30613 | cytosol | - | PKLR | -
draw_prot_P30793 | 27.9029 prot_pool -> prot_P30793 | cytosol | - | GCH1 | -
draw_prot_P30837 | 57.2056 prot_pool -> prot_P30837 | cytosol | - | ALDH1B1 | -
draw_prot_P30838 | 50.3945 prot_pool -> prot_P30838 | cytosol | - | ALDH3A1 | -
draw_prot_P30876 | 133.896 prot_pool -> prot_P30876 | cytosol | - | POLR2B | -
draw_prot_P31040 | 72.6908 prot_pool -> prot_P31040 | cytosol | - | SDHA | -
draw_prot_P31152 | 65.9214 prot_pool -> prot_P31152 | cytosol | - | MAPK4 | -
draw_prot_P31153 | 43.6602 prot_pool -> prot_P31153 | cytosol | - | MAT2A | -
draw_prot_P31213 | 28.3931 prot_pool -> prot_P31213 | cytosol | - | SRD5A2 | -
draw_prot_P31321 | 43.0725 prot_pool -> prot_P31321 | cytosol | - | PRKAR1B | -
draw_prot_P31323 | 46.3016 prot_pool -> prot_P31323 | cytosol | - | PRKAR2B | -
draw_prot_P31327 | 164.938 prot_pool -> prot_P31327 | cytosol | - | CPS1 | -
draw_prot_P31350 | 44.8772 prot_pool -> prot_P31350 | cytosol | - | RRM2 | -
draw_prot_P31512 | 63.3419 prot_pool -> prot_P31512 | cytosol | - | FMO4 | -
draw_prot_P31513 | 60.0328 prot_pool -> prot_P31513 | cytosol | - | FMO3 | -
draw_prot_P31749 | 55.6857 prot_pool -> prot_P31749 | cytosol | - | AKT1 | -
draw_prot_P31751 | 55.7682 prot_pool -> prot_P31751 | cytosol | - | AKT2 | -
draw_prot_P31930 | 52.6454 prot_pool -> prot_P31930 | cytosol | - | UQCRC1 | -
draw_prot_P31937 | 35.3287 prot_pool -> prot_P31937 | cytosol | - | HIBADH | -
draw_prot_P31939 | 64.6153 prot_pool -> prot_P31939 | cytosol | - | ATIC | -
draw_prot_P32004 | 140.001 prot_pool -> prot_P32004 | cytosol | - | L1CAM | -
draw_prot_P32019 | 112.851 prot_pool -> prot_P32019 | cytosol | - | INPP5B | -
draw_prot_P32119 | 21.8916 prot_pool -> prot_P32119 | cytosol | - | PRDX2 | -
draw_prot_P32189 | 61.244 prot_pool -> prot_P32189 | cytosol | - | GK | -
draw_prot_P32320 | 16.1845 prot_pool -> prot_P32320 | cytosol | - | CDA | -
draw_prot_P32321 | 20.0158 prot_pool -> prot_P32321 | cytosol | - | DCTD | -
draw_prot_P32322 | 33.3605 prot_pool -> prot_P32322 | cytosol | - | PYCR1 | -
draw_prot_P32754 | 44.9338 prot_pool -> prot_P32754 | cytosol | - | HPD | -
draw_prot_P32929 | 44.5076 prot_pool -> prot_P32929 | cytosol | - | CTH | -
draw_prot_P33121 | 77.9426 prot_pool -> prot_P33121 | cytosol | - | ACSL1 | -
draw_prot_P33260 | 55.7101 prot_pool -> prot_P33260 | cytosol | - | CYP2C18 | -
draw_prot_P33261 | 55.9305 prot_pool -> prot_P33261 | cytosol | - | CYP2C19 | -
draw_prot_P33316 | 26.5631 prot_pool -> prot_P33316 | cytosol | - | DUT | -
draw_prot_P33402 | 81.7493 prot_pool -> prot_P33402 | cytosol | - | GUCY1A2 | -
draw_prot_P33527 | 171.59 prot_pool -> prot_P33527 | cytosol | - | ABCC1 | -
draw_prot_P33897 | 82.9364 prot_pool -> prot_P33897 | cytosol | - | ABCD1 | -
draw_prot_P33908 | 72.9678 prot_pool -> prot_P33908 | cytosol | - | MAN1A1 | -
draw_prot_P33981 | 97.0714 prot_pool -> prot_P33981 | cytosol | - | TTK | -
draw_prot_P34059 | 58.0256 prot_pool -> prot_P34059 | cytosol | - | GALNS | -
draw_prot_P34896 | 53.0821 prot_pool -> prot_P34896 | cytosol | - | SHMT1 | -
draw_prot_P34897 | 55.9926 prot_pool -> prot_P34897 | cytosol | - | SHMT2 | -
draw_prot_P34913 | 62.6153 prot_pool -> prot_P34913 | cytosol | - | EPHX2 | -
draw_prot_P34925 | 67.5067 prot_pool -> prot_P34925 | cytosol | - | RYK | -
draw_prot_P34949 | 46.6555 prot_pool -> prot_P34949 | cytosol | - | MPI | -
draw_prot_P35125 | 158.657 prot_pool -> prot_P35125 | cytosol | - | USP6 | -
draw_prot_P35218 | 34.7501 prot_pool -> prot_P35218 | cytosol | - | CA5A | -
draw_prot_P35219 | 32.9727 prot_pool -> prot_P35219 | cytosol | - | CA8 | -
draw_prot_P35228 | 131.116 prot_pool -> prot_P35228 | cytosol | - | NOS2 | -
draw_prot_P35236 | 40.5289 prot_pool -> prot_P35236 | cytosol | - | PTPN7 | -
draw_prot_P35269 | 58.2398 prot_pool -> prot_P35269 | cytosol | - | GTF2F1 | -
draw_prot_P35270 | 28.0483 prot_pool -> prot_P35270 | cytosol | - | SPR | -
draw_prot_P35354 | 68.9954 prot_pool -> prot_P35354 | cytosol | - | PTGS2 | -
draw_prot_P35398 | 58.9744 prot_pool -> prot_P35398 | cytosol | - | RORA | -
draw_prot_P35475 | 72.6695 prot_pool -> prot_P35475 | cytosol | - | IDUA | -
draw_prot_P35503 | 60.3378 prot_pool -> prot_P35503 | cytosol | - | UGT1A3 | -
draw_prot_P35504 | 60.0706 prot_pool -> prot_P35504 | cytosol | - | UGT1A5 | -
draw_prot_P35520 | 60.586 prot_pool -> prot_P35520 | cytosol | - | CBS | -
draw_prot_P35557 | 52.191 prot_pool -> prot_P35557 | cytosol | - | GCK | -
draw_prot_P35558 | 69.1939 prot_pool -> prot_P35558 | cytosol | - | PCK1 | -
draw_prot_P35573 | 174.762 prot_pool -> prot_P35573 | cytosol | - | AGL | -
draw_prot_P35575 | 40.4831 prot_pool -> prot_P35575 | cytosol | - | G6PC1 | -
draw_prot_P35590 | 125.089 prot_pool -> prot_P35590 | cytosol | - | TIE1 | -
draw_prot_P35610 | 64.7338 prot_pool -> prot_P35610 | cytosol | - | SOAT1 | -
draw_prot_P35626 | 79.7088 prot_pool -> prot_P35626 | cytosol | - | GRK3 | -
draw_prot_P35658 | 213.618 prot_pool -> prot_P35658 | cytosol | - | NUP214 | -
draw_prot_P35790 | 52.2486 prot_pool -> prot_P35790 | cytosol | - | CHKA | -
draw_prot_P35813 | 42.4473 prot_pool -> prot_P35813 | cytosol | - | PPM1A | -
draw_prot_P35913 | 98.3347 prot_pool -> prot_P35913 | cytosol | - | PDE6B | -
draw_prot_P35914 | 34.3598 prot_pool -> prot_P35914 | cytosol | - | HMGCL | -
draw_prot_P35916 | 152.756 prot_pool -> prot_P35916 | cytosol | - | FLT4 | -
draw_prot_P35968 | 151.525 prot_pool -> prot_P35968 | cytosol | - | KDR | -
draw_prot_P36222 | 42.625 prot_pool -> prot_P36222 | cytosol | - | CHI3L1 | -
draw_prot_P36268 | 61.7704 prot_pool -> prot_P36268 | cytosol | - | ENSG00000133475 | -
draw_prot_P36269 | 62.2608 prot_pool -> prot_P36269 | cytosol | - | GGT5 | -
draw_prot_P36507 | 44.4238 prot_pool -> prot_P36507 | cytosol | - | MAP2K2 | -
draw_prot_P36537 | 60.7733 prot_pool -> prot_P36537 | cytosol | - | UGT2B10 | -
draw_prot_P36542 | 32.9958 prot_pool -> prot_P36542 | cytosol | - | ATP5F1C | -
draw_prot_P36543 | 26.1451 prot_pool -> prot_P36543 | cytosol | - | ATP6V1E1 | -
draw_prot_P36551 | 50.1515 prot_pool -> prot_P36551 | cytosol | - | CPOX | -
draw_prot_P36871 | 61.4485 prot_pool -> prot_P36871 | cytosol | - | PGM1 | -
draw_prot_P36873 | 36.9834 prot_pool -> prot_P36873 | cytosol | - | PPP1CC | -
draw_prot_P36888 | 112.902 prot_pool -> prot_P36888 | cytosol | - | FLT3 | -
draw_prot_P36894 | 60.197 prot_pool -> prot_P36894 | cytosol | - | BMPR1A | -
draw_prot_P36896 | 56.8061 prot_pool -> prot_P36896 | cytosol | - | ACVR1B | -
draw_prot_P36897 | 55.9593 prot_pool -> prot_P36897 | cytosol | - | TGFBR1 | -
draw_prot_P36954 | 14.5231 prot_pool -> prot_P36954 | cytosol | - | POLR2I | -
draw_prot_P36956 | 121.675 prot_pool -> prot_P36956 | cytosol | - | SREBF1 | -
draw_prot_P36957 | 48.755 prot_pool -> prot_P36957 | cytosol | - | DLST | -
draw_prot_P36959 | 37.4184 prot_pool -> prot_P36959 | cytosol | - | GMPR | -
draw_prot_P36969 | 22.1745 prot_pool -> prot_P36969 | cytosol | - | GPX4 | -
draw_prot_P37023 | 56.1241 prot_pool -> prot_P37023 | cytosol | - | ACVRL1 | -
draw_prot_P37058 | 34.5153 prot_pool -> prot_P37058 | cytosol | - | HSD17B3 | -
draw_prot_P37059 | 42.7848 prot_pool -> prot_P37059 | cytosol | - | HSD17B2 | -
draw_prot_P37173 | 64.5671 prot_pool -> prot_P37173 | cytosol | - | TGFBR2 | -
draw_prot_P37198 | 53.2543 prot_pool -> prot_P37198 | cytosol | - | NUP62 | -
draw_prot_P37268 | 48.1149 prot_pool -> prot_P37268 | cytosol | - | FDFT1 | -
draw_prot_P37287 | 54.1261 prot_pool -> prot_P37287 | cytosol | - | PIGA | -
draw_prot_P37837 | 37.5398 prot_pool -> prot_P37837 | cytosol | - | TALDO1 | -
draw_prot_P38117 | 27.8433 prot_pool -> prot_P38117 | cytosol | - | ETFB | -
draw_prot_P38567 | 57.8472 prot_pool -> prot_P38567 | cytosol | - | SPAM1 | -
draw_prot_P38571 | 45.4185 prot_pool -> prot_P38571 | cytosol | - | LIPA | -
draw_prot_P38606 | 68.3035 prot_pool -> prot_P38606 | cytosol | - | ATP6V1A | -
draw_prot_P39656 | 50.8003 prot_pool -> prot_P39656 | cytosol | - | DDOST | -
draw_prot_P39877 | 15.674 prot_pool -> prot_P39877 | cytosol | - | PLA2G5 | -
draw_prot_P40126 | 59.1448 prot_pool -> prot_P40126 | cytosol | - | DCT | -
draw_prot_P40145 | 140.121 prot_pool -> prot_P40145 | cytosol | - | ADCY8 | -
draw_prot_P40261 | 29.5737 prot_pool -> prot_P40261 | cytosol | - | NNMT | -
draw_prot_P40394 | 41.4808 prot_pool -> prot_P40394 | cytosol | - | ADH7 | -
draw_prot_P40818 | 127.522 prot_pool -> prot_P40818 | cytosol | - | USP8 | -
draw_prot_P40925 | 36.4258 prot_pool -> prot_P40925 | cytosol | - | MDH1 | -
draw_prot_P40926 | 35.5029 prot_pool -> prot_P40926 | cytosol | - | MDH2 | -
draw_prot_P40937 | 38.4962 prot_pool -> prot_P40937 | cytosol | - | RFC5 | -
draw_prot_P40939 | 82.9988 prot_pool -> prot_P40939 | cytosol | - | HADHA | -
draw_prot_P41222 | 21.0286 prot_pool -> prot_P41222 | cytosol | - | PTGDS | -
draw_prot_P41226 | 111.694 prot_pool -> prot_P41226 | cytosol | - | UBA7 | -
draw_prot_P41227 | 26.4583 prot_pool -> prot_P41227 | cytosol | - | NAA10 | -
draw_prot_P41236 | 23.015 prot_pool -> prot_P41236 | cytosol | - | PPP1R2 | -
draw_prot_P41240 | 50.7038 prot_pool -> prot_P41240 | cytosol | - | CSK | -
draw_prot_P41247 | 27.9802 prot_pool -> prot_P41247 | cytosol | - | PNPLA4 | -
draw_prot_P41250 | 83.1648 prot_pool -> prot_P41250 | cytosol | - | GARS1 | -
draw_prot_P41252 | 144.496 prot_pool -> prot_P41252 | cytosol | - | IARS1 | -
draw_prot_P41279 | 52.9242 prot_pool -> prot_P41279 | cytosol | - | MAP3K8 | -
draw_prot_P41743 | 68.2618 prot_pool -> prot_P41743 | cytosol | - | PRKCI | -
draw_prot_P42126 | 32.8158 prot_pool -> prot_P42126 | cytosol | - | ECI1 | -
draw_prot_P42285 | 117.804 prot_pool -> prot_P42285 | cytosol | - | MTREX | -
draw_prot_P42330 | 36.8529 prot_pool -> prot_P42330 | cytosol | - | AKR1C3 | -
draw_prot_P42336 | 124.283 prot_pool -> prot_P42336 | cytosol | - | PIK3CA | -
draw_prot_P42338 | 122.761 prot_pool -> prot_P42338 | cytosol | - | PIK3CB | -
draw_prot_P42356 | 236.829 prot_pool -> prot_P42356 | cytosol | - | PI4KA | -
draw_prot_P42357 | 72.697 prot_pool -> prot_P42357 | cytosol | - | HAL | -
draw_prot_P42679 | 56.4685 prot_pool -> prot_P42679 | cytosol | - | MATK | -
draw_prot_P42680 | 73.5803 prot_pool -> prot_P42680 | cytosol | - | TEC | -
draw_prot_P42681 | 61.2578 prot_pool -> prot_P42681 | cytosol | - | TXK | -
draw_prot_P42684 | 128.342 prot_pool -> prot_P42684 | cytosol | - | ABL2 | -
draw_prot_P42685 | 58.2535 prot_pool -> prot_P42685 | cytosol | - | FRK | -
draw_prot_P42765 | 41.9238 prot_pool -> prot_P42765 | cytosol | - | ACAA2 | -
draw_prot_P42898 | 74.5958 prot_pool -> prot_P42898 | cytosol | - | MTHFR | -
draw_prot_P43034 | 46.6375 prot_pool -> prot_P43034 | cytosol | - | PAFAH1B1 | -
draw_prot_P43155 | 70.8571 prot_pool -> prot_P43155 | cytosol | - | CRAT | -
draw_prot_P43166 | 29.6581 prot_pool -> prot_P43166 | cytosol | - | CA7 | -
draw_prot_P43234 | 35.9573 prot_pool -> prot_P43234 | cytosol | - | CTSO | -
draw_prot_P43235 | 36.9656 prot_pool -> prot_P43235 | cytosol | - | CTSK | -
draw_prot_P43251 | 61.1323 prot_pool -> prot_P43251 | cytosol | - | BTD | -
draw_prot_P43304 | 80.852 prot_pool -> prot_P43304 | cytosol | - | GPD2 | -
draw_prot_P43353 | 51.8393 prot_pool -> prot_P43353 | cytosol | - | ALDH3B1 | -
draw_prot_P43356 | 35.0545 prot_pool -> prot_P43356 | cytosol | - | MAGEA2B | -
draw_prot_P43378 | 68.0193 prot_pool -> prot_P43378 | cytosol | - | PTPN9 | -
draw_prot_P43403 | 69.8718 prot_pool -> prot_P43403 | cytosol | - | ZAP70 | -
draw_prot_P43405 | 72.0654 prot_pool -> prot_P43405 | cytosol | - | SYK | -
draw_prot_P43490 | 55.5203 prot_pool -> prot_P43490 | cytosol | - | NAMPT | -
draw_prot_P45381 | 35.7347 prot_pool -> prot_P45381 | cytosol | - | ASPA | -
draw_prot_P45877 | 22.7629 prot_pool -> prot_P45877 | cytosol | - | PPIC | -
draw_prot_P45954 | 47.4849 prot_pool -> prot_P45954 | cytosol | - | ACADSB | -
draw_prot_P45974 | 95.7855 prot_pool -> prot_P45974 | cytosol | - | USP5 | -
draw_prot_P45983 | 48.2952 prot_pool -> prot_P45983 | cytosol | - | MAPK8 | -
draw_prot_P45984 | 48.1387 prot_pool -> prot_P45984 | cytosol | - | MAPK9 | -
draw_prot_P45985 | 44.2874 prot_pool -> prot_P45985 | cytosol | - | MAP2K4 | -
draw_prot_P46019 | 138.407 prot_pool -> prot_P46019 | cytosol | - | PHKA2 | -
draw_prot_P46020 | 137.311 prot_pool -> prot_P46020 | cytosol | - | PHKA1 | -
draw_prot_P46087 | 89.301 prot_pool -> prot_P46087 | cytosol | - | NOP2 | -
draw_prot_P46439 | 25.6745 prot_pool -> prot_P46439 | cytosol | - | GSTM5 | -
draw_prot_P46597 | 38.4525 prot_pool -> prot_P46597 | cytosol | - | ENSG00000196433 | -
draw_prot_P46734 | 39.3181 prot_pool -> prot_P46734 | cytosol | - | MAP2K3 | -
draw_prot_P46926 | 32.6681 prot_pool -> prot_P46926 | cytosol | - | GNPDA1 | -
draw_prot_P46934 | 149.113 prot_pool -> prot_P46934 | cytosol | - | NEDD4 | -
draw_prot_P46952 | 32.5558 prot_pool -> prot_P46952 | cytosol | - | HAAO | -
draw_prot_P46976 | 39.3834 prot_pool -> prot_P46976 | cytosol | - | GYG1 | -
draw_prot_P46977 | 80.5288 prot_pool -> prot_P46977 | cytosol | - | STT3A | -
draw_prot_P47712 | 85.238 prot_pool -> prot_P47712 | cytosol | - | PLA2G4A | -
draw_prot_P47895 | 56.1078 prot_pool -> prot_P47895 | cytosol | - | ALDH1A3 | -
draw_prot_P47897 | 87.7978 prot_pool -> prot_P47897 | cytosol | - | QARS1 | -
draw_prot_P47985 | 29.6678 prot_pool -> prot_P47985 | cytosol | - | UQCRFS1 | -
draw_prot_P47989 | 146.423 prot_pool -> prot_P47989 | cytosol | - | XDH | -
draw_prot_P48029 | 70.5221 prot_pool -> prot_P48029 | cytosol | - | SLC6A8 | -
draw_prot_P48047 | 23.2771 prot_pool -> prot_P48047 | cytosol | - | ATP5PO | -
draw_prot_P48052 | 47.0299 prot_pool -> prot_P48052 | cytosol | - | CPA2 | -
draw_prot_P48060 | 30.3656 prot_pool -> prot_P48060 | cytosol | - | GLIPR1 | -
draw_prot_P48147 | 80.6986 prot_pool -> prot_P48147 | cytosol | - | PREP | -
draw_prot_P48163 | 64.149 prot_pool -> prot_P48163 | cytosol | - | ME1 | -
draw_prot_P48200 | 105.043 prot_pool -> prot_P48200 | cytosol | - | IREB2 | -
draw_prot_P48201 | 14.693 prot_pool -> prot_P48201 | cytosol | - | ATP5MC3 | -
draw_prot_P48426 | 46.2241 prot_pool -> prot_P48426 | cytosol | - | PIP4K2A | -
draw_prot_P48448 | 42.6345 prot_pool -> prot_P48448 | cytosol | - | ALDH3B2 | -
draw_prot_P48449 | 83.308 prot_pool -> prot_P48449 | cytosol | - | LSS | -
draw_prot_P48454 | 58.1288 prot_pool -> prot_P48454 | cytosol | - | PPP3CC | -
draw_prot_P48506 | 72.7651 prot_pool -> prot_P48506 | cytosol | - | GCLC | -
draw_prot_P48507 | 30.7268 prot_pool -> prot_P48507 | cytosol | - | GCLM | -
draw_prot_P48637 | 52.3844 prot_pool -> prot_P48637 | cytosol | - | GSS | -
draw_prot_P48651 | 55.527 prot_pool -> prot_P48651 | cytosol | - | PTDSS1 | -
draw_prot_P48728 | 43.9457 prot_pool -> prot_P48728 | cytosol | - | AMT | -
draw_prot_P48729 | 38.9144 prot_pool -> prot_P48729 | cytosol | - | CSNK1A1 | -
draw_prot_P48730 | 47.3297 prot_pool -> prot_P48730 | cytosol | - | CSNK1D | -
draw_prot_P48735 | 50.9088 prot_pool -> prot_P48735 | cytosol | - | IDH2 | -
draw_prot_P48736 | 126.453 prot_pool -> prot_P48736 | cytosol | - | PIK3CG | -
draw_prot_P48775 | 47.8709 prot_pool -> prot_P48775 | cytosol | - | TDO2 | -
draw_prot_P49005 | 51.289 prot_pool -> prot_P49005 | cytosol | - | POLD2 | -
draw_prot_P49137 | 45.5675 prot_pool -> prot_P49137 | cytosol | - | MAPKAPK2 | -
draw_prot_P49189 | 53.8013 prot_pool -> prot_P49189 | cytosol | - | ALDH9A1 | -
draw_prot_P49221 | 77.1442 prot_pool -> prot_P49221 | cytosol | - | TGM4 | -
draw_prot_P49247 | 33.2687 prot_pool -> prot_P49247 | cytosol | - | RPIA | -
draw_prot_P49326 | 60.2199 prot_pool -> prot_P49326 | cytosol | - | FMO5 | -
draw_prot_P49327 | 273.425 prot_pool -> prot_P49327 | cytosol | - | FASN | -
draw_prot_P49336 | 53.2833 prot_pool -> prot_P49336 | cytosol | - | CDK8 | -
draw_prot_P49354 | 44.4082 prot_pool -> prot_P49354 | cytosol | - | FNTA | -
draw_prot_P49356 | 48.7732 prot_pool -> prot_P49356 | cytosol | - | FNTB | -
draw_prot_P49366 | 40.9702 prot_pool -> prot_P49366 | cytosol | - | DHPS | -
draw_prot_P49411 | 49.541 prot_pool -> prot_P49411 | cytosol | - | TUFM | -
draw_prot_P49419 | 58.4865 prot_pool -> prot_P49419 | cytosol | - | ALDH7A1 | -
draw_prot_P49427 | 26.7364 prot_pool -> prot_P49427 | cytosol | - | CDC34 | -
draw_prot_P49441 | 43.9975 prot_pool -> prot_P49441 | cytosol | - | INPP1 | -
draw_prot_P49448 | 61.4334 prot_pool -> prot_P49448 | cytosol | - | GLUD2 | -
draw_prot_P49459 | 17.3153 prot_pool -> prot_P49459 | cytosol | - | UBE2A | -
draw_prot_P49585 | 41.7306 prot_pool -> prot_P49585 | cytosol | - | PCYT1A | -
draw_prot_P49588 | 106.809 prot_pool -> prot_P49588 | cytosol | - | AARS1 | -
draw_prot_P49589 | 85.4724 prot_pool -> prot_P49589 | cytosol | - | CARS1 | -
draw_prot_P49591 | 58.7766 prot_pool -> prot_P49591 | cytosol | - | SARS1 | -
draw_prot_P49593 | 49.8305 prot_pool -> prot_P49593 | cytosol | - | PPM1F | -
draw_prot_P49619 | 89.1232 prot_pool -> prot_P49619 | cytosol | - | DGKG | -
draw_prot_P49641 | 130.538 prot_pool -> prot_P49641 | cytosol | - | MAN2A2 | -
draw_prot_P49674 | 47.3147 prot_pool -> prot_P49674 | cytosol | - | CSNK1E | -
draw_prot_P49748 | 70.3895 prot_pool -> prot_P49748 | cytosol | - | ACADVL | -
draw_prot_P49753 | 53.2181 prot_pool -> prot_P49753 | cytosol | - | ACOT2 | -
draw_prot_P49759 | 57.2901 prot_pool -> prot_P49759 | cytosol | - | CLK1 | -
draw_prot_P49760 | 60.0897 prot_pool -> prot_P49760 | cytosol | - | CLK2 | -
draw_prot_P49761 | 73.5145 prot_pool -> prot_P49761 | cytosol | - | CLK3 | -
draw_prot_P49789 | 16.858 prot_pool -> prot_P49789 | cytosol | - | FHIT | -
draw_prot_P49790 | 153.937 prot_pool -> prot_P49790 | cytosol | - | NUP153 | -
draw_prot_P49792 | 358.195 prot_pool -> prot_P49792 | cytosol | - | RANBP2 | -
draw_prot_P49821 | 50.8166 prot_pool -> prot_P49821 | cytosol | - | NDUFV1 | -
draw_prot_P49842 | 40.9157 prot_pool -> prot_P49842 | cytosol | - | WHR1 | -
draw_prot_P49888 | 35.1259 prot_pool -> prot_P49888 | cytosol | - | SULT1E1 | -
draw_prot_P49895 | 28.9241 prot_pool -> prot_P49895 | cytosol | - | DIO1 | -
draw_prot_P49902 | 64.9691 prot_pool -> prot_P49902 | cytosol | - | NT5C2 | -
draw_prot_P49903 | 42.9102 prot_pool -> prot_P49903 | cytosol | - | SEPHS1 | -
draw_prot_P49914 | 23.2555 prot_pool -> prot_P49914 | cytosol | - | MTHFS | -
draw_prot_P49915 | 76.7146 prot_pool -> prot_P49915 | cytosol | - | GMPS | -
draw_prot_P49961 | 57.9637 prot_pool -> prot_P49961 | cytosol | - | ENTPD1 | -
draw_prot_P50053 | 32.5227 prot_pool -> prot_P50053 | cytosol | - | KHK | -
draw_prot_P50120 | 15.7064 prot_pool -> prot_P50120 | cytosol | - | RBP2 | -
draw_prot_P50135 | 33.2947 prot_pool -> prot_P50135 | cytosol | - | HNMT | -
draw_prot_P50213 | 39.5914 prot_pool -> prot_P50213 | cytosol | - | IDH3A | -
draw_prot_P50225 | 34.165 prot_pool -> prot_P50225 | cytosol | - | SULT1A1 | -
draw_prot_P50226 | 34.3094 prot_pool -> prot_P50226 | cytosol | - | SULT1A2 | -
draw_prot_P50336 | 50.7651 prot_pool -> prot_P50336 | cytosol | - | PPOX | -
draw_prot_P50416 | 88.3669 prot_pool -> prot_P50416 | cytosol | - | CPT1A | -
draw_prot_P50440 | 48.455 prot_pool -> prot_P50440 | cytosol | - | GATM | -
draw_prot_P50570 | 98.0637 prot_pool -> prot_P50570 | cytosol | - | DNM2 | -
draw_prot_P50583 | 16.829 prot_pool -> prot_P50583 | cytosol | - | NUDT2 | -
draw_prot_P50613 | 39.0381 prot_pool -> prot_P50613 | cytosol | - | CDK7 | -
draw_prot_P50747 | 80.7593 prot_pool -> prot_P50747 | cytosol | - | HLCS | -
draw_prot_P50750 | 42.7771 prot_pool -> prot_P50750 | cytosol | - | CDK9 | -
draw_prot_P50876 | 32.8893 prot_pool -> prot_P50876 | cytosol | - | RNF144A | -
draw_prot_P50897 | 34.1932 prot_pool -> prot_P50897 | cytosol | - | PPT1 | -
draw_prot_P50993 | 112.264 prot_pool -> prot_P50993 | cytosol | - | ATP1A2 | -
draw_prot_P51003 | 82.8418 prot_pool -> prot_P51003 | cytosol | - | PAPOLA | -
draw_prot_P51160 | 99.1455 prot_pool -> prot_P51160 | cytosol | - | PDE6C | -
draw_prot_P51161 | 14.371 prot_pool -> prot_P51161 | cytosol | - | FABP6 | -
draw_prot_P51164 | 33.3668 prot_pool -> prot_P51164 | cytosol | - | ATP4B | -
draw_prot_P51178 | 85.6643 prot_pool -> prot_P51178 | cytosol | - | PLCD1 | -
draw_prot_P51451 | 57.706 prot_pool -> prot_P51451 | cytosol | - | BLK | -
draw_prot_P51452 | 20.4781 prot_pool -> prot_P51452 | cytosol | - | DUSP3 | -
draw_prot_P51460 | 14.5018 prot_pool -> prot_P51460 | cytosol | - | INSL3 | -
draw_prot_P51553 | 42.7939 prot_pool -> prot_P51553 | cytosol | - | IDH3G | -
draw_prot_P51570 | 42.272 prot_pool -> prot_P51570 | cytosol | - | GALK1 | -
draw_prot_P51571 | 18.9984 prot_pool -> prot_P51571 | cytosol | - | SSR4 | -
draw_prot_P51572 | 27.9913 prot_pool -> prot_P51572 | cytosol | - | BCAP31 | -
draw_prot_P51580 | 28.1799 prot_pool -> prot_P51580 | cytosol | - | TPMT | -
draw_prot_P51589 | 57.61 prot_pool -> prot_P51589 | cytosol | - | CYP2J2 | -
draw_prot_P51606 | 48.8306 prot_pool -> prot_P51606 | cytosol | - | RENBP | -
draw_prot_P51617 | 76.5364 prot_pool -> prot_P51617 | cytosol | - | IRAK1 | -
draw_prot_P51648 | 54.8472 prot_pool -> prot_P51648 | cytosol | - | ALDH3A2 | -
draw_prot_P51649 | 57.2142 prot_pool -> prot_P51649 | cytosol | - | ALDH5A1 | -
draw_prot_P51659 | 79.6855 prot_pool -> prot_P51659 | cytosol | - | HSD17B4 | -
draw_prot_P51668 | 16.6019 prot_pool -> prot_P51668 | cytosol | - | UBE2D1 | -
draw_prot_P51687 | 60.2825 prot_pool -> prot_P51687 | cytosol | - | SUOX | -
draw_prot_P51688 | 56.6949 prot_pool -> prot_P51688 | cytosol | - | SGSH | -
draw_prot_P51689 | 64.8593 prot_pool -> prot_P51689 | cytosol | - | ARSD | -
draw_prot_P51690 | 65.6684 prot_pool -> prot_P51690 | cytosol | - | ARSL | -
draw_prot_P51784 | 109.816 prot_pool -> prot_P51784 | cytosol | - | USP11 | -
draw_prot_P51812 | 83.7352 prot_pool -> prot_P51812 | cytosol | - | RPS6KA3 | -
draw_prot_P51813 | 78.0098 prot_pool -> prot_P51813 | cytosol | - | BMX | -
draw_prot_P51817 | 40.8955 prot_pool -> prot_P51817 | cytosol | - | PRKX | -
draw_prot_P51828 | 120.307 prot_pool -> prot_P51828 | cytosol | - | ADCY7 | -
draw_prot_P51841 | 124.849 prot_pool -> prot_P51841 | cytosol | - | GUCY2F | -
draw_prot_P51854 | 65.333 prot_pool -> prot_P51854 | cytosol | - | TKTL1 | -
draw_prot_P51857 | 37.3765 prot_pool -> prot_P51857 | cytosol | - | AKR1D1 | -
draw_prot_P51955 | 51.763 prot_pool -> prot_P51955 | cytosol | - | NEK2 | -
draw_prot_P51956 | 57.7041 prot_pool -> prot_P51956 | cytosol | - | NEK3 | -
draw_prot_P51957 | 94.5964 prot_pool -> prot_P51957 | cytosol | - | NEK4 | -
draw_prot_P51965 | 21.404 prot_pool -> prot_P51965 | cytosol | - | UBE2E1 | -
draw_prot_P51970 | 20.1048 prot_pool -> prot_P51970 | cytosol | - | NDUFA8 | -
draw_prot_P51993 | 41.8596 prot_pool -> prot_P51993 | cytosol | - | FUT6 | -
draw_prot_P52209 | 53.1395 prot_pool -> prot_P52209 | cytosol | - | PGD | -
draw_prot_P52333 | 125.098 prot_pool -> prot_P52333 | cytosol | - | JAK3 | -
draw_prot_P52429 | 63.9265 prot_pool -> prot_P52429 | cytosol | - | DGKE | -
draw_prot_P52434 | 17.1431 prot_pool -> prot_P52434 | cytosol | - | POLR2H | -
draw_prot_P52435 | 13.2931 prot_pool -> prot_P52435 | cytosol | - | POLR2J | -
draw_prot_P52564 | 37.4921 prot_pool -> prot_P52564 | cytosol | - | MAP2K6 | -
draw_prot_P52788 | 41.2678 prot_pool -> prot_P52788 | cytosol | - | SMS | -
draw_prot_P52789 | 102.379 prot_pool -> prot_P52789 | cytosol | - | HK2 | -
draw_prot_P52790 | 99.0247 prot_pool -> prot_P52790 | cytosol | - | HK3 | -
draw_prot_P52824 | 101.154 prot_pool -> prot_P52824 | cytosol | - | DGKQ | -
draw_prot_P52848 | 100.867 prot_pool -> prot_P52848 | cytosol | - | NDST1 | -
draw_prot_P52849 | 100.874 prot_pool -> prot_P52849 | cytosol | - | NDST2 | -
draw_prot_P52888 | 78.839 prot_pool -> prot_P52888 | cytosol | - | THOP1 | -
draw_prot_P52895 | 36.7349 prot_pool -> prot_P52895 | cytosol | - | AKR1C2 | -
draw_prot_P52948 | 197.577 prot_pool -> prot_P52948 | cytosol | - | NUP98 | -
draw_prot_P52961 | 36.3345 prot_pool -> prot_P52961 | cytosol | - | ART1 | -
draw_prot_P53004 | 33.4281 prot_pool -> prot_P53004 | cytosol | - | BLVRA | -
draw_prot_P53041 | 56.878 prot_pool -> prot_P53041 | cytosol | - | PPP5C | -
draw_prot_P53350 | 68.2542 prot_pool -> prot_P53350 | cytosol | - | PLK1 | -
draw_prot_P53355 | 160.045 prot_pool -> prot_P53355 | cytosol | - | DAPK1 | -
draw_prot_P53396 | 120.838 prot_pool -> prot_P53396 | cytosol | - | ACLY | -
draw_prot_P53597 | 36.2494 prot_pool -> prot_P53597 | cytosol | - | SUCLG1 | -
draw_prot_P53602 | 43.4043 prot_pool -> prot_P53602 | cytosol | - | MVD | -
draw_prot_P53634 | 51.8532 prot_pool -> prot_P53634 | cytosol | - | CTSC | -
draw_prot_P53667 | 72.5845 prot_pool -> prot_P53667 | cytosol | - | LIMK1 | -
draw_prot_P53671 | 72.2314 prot_pool -> prot_P53671 | cytosol | - | LIMK2 | -
draw_prot_P53701 | 30.6014 prot_pool -> prot_P53701 | cytosol | - | HCCS | -
draw_prot_P53778 | 41.9398 prot_pool -> prot_P53778 | cytosol | - | MAPK12 | -
draw_prot_P53779 | 52.585 prot_pool -> prot_P53779 | cytosol | - | MAPK10 | -
draw_prot_P53803 | 7.0041 prot_pool -> prot_P53803 | cytosol | - | POLR2K | -
draw_prot_P53804 | 229.867 prot_pool -> prot_P53804 | cytosol | - | TTC3 | -
draw_prot_P53816 | 17.9365 prot_pool -> prot_P53816 | cytosol | - | PLAAT3 | -
draw_prot_P54098 | 139.561 prot_pool -> prot_P54098 | cytosol | - | POLG | -
draw_prot_P54108 | 27.63 prot_pool -> prot_P54108 | cytosol | - | CRISP3 | -
draw_prot_P54136 | 75.3782 prot_pool -> prot_P54136 | cytosol | - | RARS1 | -
draw_prot_P54315 | 51.8471 prot_pool -> prot_P54315 | cytosol | - | PNLIPRP1 | -
draw_prot_P54317 | 51.946 prot_pool -> prot_P54317 | cytosol | - | PNLIPRP2 | -
draw_prot_P54577 | 59.1428 prot_pool -> prot_P54577 | cytosol | - | YARS1 | -
draw_prot_P54578 | 56.0685 prot_pool -> prot_P54578 | cytosol | - | USP14 | -
draw_prot_P54646 | 62.3192 prot_pool -> prot_P54646 | cytosol | - | PRKAA2 | -
draw_prot_P54687 | 42.9657 prot_pool -> prot_P54687 | cytosol | - | BCAT1 | -
draw_prot_P54707 | 115.509 prot_pool -> prot_P54707 | cytosol | - | ATP12A | -
draw_prot_P54709 | 31.5122 prot_pool -> prot_P54709 | cytosol | - | ATP1B3 | -
draw_prot_P54710 | 7.2832 prot_pool -> prot_P54710 | cytosol | - | FXYD2 | -
draw_prot_P54750 | 61.2513 prot_pool -> prot_P54750 | cytosol | - | PDE1A | -
draw_prot_P54753 | 110.329 prot_pool -> prot_P54753 | cytosol | - | EPHB3 | -
draw_prot_P54756 | 114.802 prot_pool -> prot_P54756 | cytosol | - | EPHA5 | -
draw_prot_P54760 | 108.269 prot_pool -> prot_P54760 | cytosol | - | EPHB4 | -
draw_prot_P54762 | 109.884 prot_pool -> prot_P54762 | cytosol | - | EPHB1 | -
draw_prot_P54764 | 109.859 prot_pool -> prot_P54764 | cytosol | - | EPHA4 | -
draw_prot_P54802 | 82.2651 prot_pool -> prot_P54802 | cytosol | - | NAGLU | -
draw_prot_P54803 | 77.0625 prot_pool -> prot_P54803 | cytosol | - | GALC | -
draw_prot_P54819 | 26.4776 prot_pool -> prot_P54819 | cytosol | - | AK2 | -
draw_prot_P54829 | 63.5376 prot_pool -> prot_P54829 | cytosol | - | PTPN5 | -
draw_prot_P54840 | 80.9882 prot_pool -> prot_P54840 | cytosol | - | GYS2 | -
draw_prot_P54855 | 61.0357 prot_pool -> prot_P54855 | cytosol | - | UGT2B15 | -
draw_prot_P54868 | 56.6349 prot_pool -> prot_P54868 | cytosol | - | HMGCS2 | -
draw_prot_P54886 | 87.3016 prot_pool -> prot_P54886 | cytosol | - | ALDH18A1 | -
draw_prot_P54922 | 39.5063 prot_pool -> prot_P54922 | cytosol | - | ADPRH | -
draw_prot_P55058 | 54.7391 prot_pool -> prot_P55058 | cytosol | - | PLTP | -
draw_prot_P55073 | 33.9473 prot_pool -> prot_P55073 | cytosol | - | DIO3 | -
draw_prot_P55084 | 51.2941 prot_pool -> prot_P55084 | cytosol | - | HADHB | -
draw_prot_P55157 | 99.3502 prot_pool -> prot_P55157 | cytosol | - | MTTP | -
draw_prot_P55201 | 137.498 prot_pool -> prot_P55201 | cytosol | - | BRPF1 | -
draw_prot_P55263 | 40.5449 prot_pool -> prot_P55263 | cytosol | - | ADK | -
draw_prot_P55345 | 49.0412 prot_pool -> prot_P55345 | cytosol | - | PRMT2 | -
draw_prot_P55735 | 35.5402 prot_pool -> prot_P55735 | cytosol | - | SEC13 | -
draw_prot_P55786 | 103.275 prot_pool -> prot_P55786 | cytosol | - | NPEPPS | -
draw_prot_P55809 | 56.1571 prot_pool -> prot_P55809 | cytosol | - | OXCT1 | -
draw_prot_P56134 | 10.9177 prot_pool -> prot_P56134 | cytosol | - | ATP5MF | -
draw_prot_P56180 | 64.3218 prot_pool -> prot_P56180 | cytosol | - | TPTE | -
draw_prot_P56181 | 11.9404 prot_pool -> prot_P56181 | cytosol | - | NDUFV3 | -
draw_prot_P56192 | 101.115 prot_pool -> prot_P56192 | cytosol | - | MARS1 | -
draw_prot_P56202 | 42.1197 prot_pool -> prot_P56202 | cytosol | - | CTSW | -
draw_prot_P56282 | 59.5365 prot_pool -> prot_P56282 | cytosol | - | POLE2 | -
draw_prot_P56378 | 6.662 prot_pool -> prot_P56378 | cytosol | - | ATP5MJ | -
draw_prot_P56381 | 5.7797 prot_pool -> prot_P56381 | cytosol | - | ATP5F1E | -
draw_prot_P56385 | 7.9331 prot_pool -> prot_P56385 | cytosol | - | ATP5ME | -
draw_prot_P56556 | 17.8706 prot_pool -> prot_P56556 | cytosol | - | NDUFA6 | -
draw_prot_P56597 | 24.2361 prot_pool -> prot_P56597 | cytosol | - | NME5 | -
draw_prot_P56937 | 38.2058 prot_pool -> prot_P56937 | cytosol | - | HSD17B7 | -
draw_prot_P57054 | 18.059 prot_pool -> prot_P57054 | cytosol | - | PIGP | -
draw_prot_P57058 | 79.6851 prot_pool -> prot_P57058 | cytosol | - | HUNK | -
draw_prot_P57078 | 91.6102 prot_pool -> prot_P57078 | cytosol | - | RIPK4 | -
draw_prot_P57740 | 106.373 prot_pool -> prot_P57740 | cytosol | - | NUP107 | -
draw_prot_P59796 | 24.9701 prot_pool -> prot_P59796 | cytosol | - | GPX6 | -
draw_prot_P60174 | 30.7906 prot_pool -> prot_P60174 | cytosol | - | TPI1 | -
draw_prot_P60484 | 47.1657 prot_pool -> prot_P60484 | cytosol | - | PTEN | -
draw_prot_P60510 | 35.0796 prot_pool -> prot_P60510 | cytosol | - | PPP4C | -
draw_prot_P60604 | 18.5662 prot_pool -> prot_P60604 | cytosol | - | UBE2G2 | -
draw_prot_P60891 | 34.834 prot_pool -> prot_P60891 | cytosol | - | PRPS1 | -
draw_prot_P61009 | 20.3131 prot_pool -> prot_P61009 | cytosol | - | SPCS3 | -
draw_prot_P61077 | 16.6871 prot_pool -> prot_P61077 | cytosol | - | UBE2D3 | -
draw_prot_P61081 | 20.8997 prot_pool -> prot_P61081 | cytosol | - | UBE2M | -
draw_prot_P61086 | 22.4064 prot_pool -> prot_P61086 | cytosol | - | UBE2K | -
draw_prot_P61088 | 17.1377 prot_pool -> prot_P61088 | cytosol | - | UBE2N | -
draw_prot_P61218 | 14.478 prot_pool -> prot_P61218 | cytosol | - | POLR2F | -
draw_prot_P61421 | 40.3286 prot_pool -> prot_P61421 | cytosol | - | ATP6V0D1 | -
draw_prot_P61457 | 11.9995 prot_pool -> prot_P61457 | cytosol | - | PCBD1 | -
draw_prot_P61599 | 20.3679 prot_pool -> prot_P61599 | cytosol | - | NAA20 | -
draw_prot_P61803 | 12.4966 prot_pool -> prot_P61803 | cytosol | - | DAD1 | -
draw_prot_P62068 | 42.4418 prot_pool -> prot_P62068 | cytosol | - | USP46 | -
draw_prot_P62136 | 37.5117 prot_pool -> prot_P62136 | cytosol | - | PPP1CA | -
draw_prot_P62140 | 37.1865 prot_pool -> prot_P62140 | cytosol | - | PPP1CB | -
draw_prot_P62253 | 19.509 prot_pool -> prot_P62253 | cytosol | - | UBE2G1 | -
draw_prot_P62256 | 20.6549 prot_pool -> prot_P62256 | cytosol | - | UBE2H | -
draw_prot_P62487 | 19.2941 prot_pool -> prot_P62487 | cytosol | - | POLR2G | -
draw_prot_P62714 | 35.5747 prot_pool -> prot_P62714 | cytosol | - | PPP2CB | -
draw_prot_P62837 | 16.7352 prot_pool -> prot_P62837 | cytosol | - | UBE2D2 | -
draw_prot_P62875 | 7.645 prot_pool -> prot_P62875 | cytosol | - | POLR2L | -
draw_prot_P62937 | 18.0122 prot_pool -> prot_P62937 | cytosol | - | PPIA | -
draw_prot_P62942 | 11.9506 prot_pool -> prot_P62942 | cytosol | - | FKBP1A | -
draw_prot_P63098 | 19.2997 prot_pool -> prot_P63098 | cytosol | - | PPP3R1 | -
draw_prot_P63146 | 17.3122 prot_pool -> prot_P63146 | cytosol | - | UBE2B | -
draw_prot_P63151 | 51.6915 prot_pool -> prot_P63151 | cytosol | - | PPP2R2A | -
draw_prot_P63279 | 18.0067 prot_pool -> prot_P63279 | cytosol | - | UBE2I | -
draw_prot_P67775 | 35.5938 prot_pool -> prot_P67775 | cytosol | - | PPP2CA | -
draw_prot_P67812 | 20.6251 prot_pool -> prot_P67812 | cytosol | - | SEC11A | -
draw_prot_P67870 | 24.9422 prot_pool -> prot_P67870 | cytosol | - | CSNK2B | -
draw_prot_P68036 | 17.8614 prot_pool -> prot_P68036 | cytosol | - | UBE2L3 | -
draw_prot_P68104 | 50.1403 prot_pool -> prot_P68104 | cytosol | - | EEF1A1 | -
draw_prot_P68106 | 11.7824 prot_pool -> prot_P68106 | cytosol | - | FKBP1B | -
draw_prot_P68400 | 45.1432 prot_pool -> prot_P68400 | cytosol | - | CSNK2A1 | -
draw_prot_P68402 | 25.569 prot_pool -> prot_P68402 | cytosol | - | PAFAH1B2 | -
draw_prot_P78329 | 59.8531 prot_pool -> prot_P78329 | cytosol | - | CYP4F2 | -
draw_prot_P78330 | 25.0074 prot_pool -> prot_P78330 | cytosol | - | PSPH | -
draw_prot_P78356 | 47.3774 prot_pool -> prot_P78356 | cytosol | - | PIP4K2B | -
draw_prot_P78362 | 77.526 prot_pool -> prot_P78362 | cytosol | - | SRPK2 | -
draw_prot_P78368 | 47.4567 prot_pool -> prot_P78368 | cytosol | - | CSNK1G2 | -
draw_prot_P78406 | 40.9678 prot_pool -> prot_P78406 | cytosol | - | RAE1 | -
draw_prot_P78417 | 27.5655 prot_pool -> prot_P78417 | cytosol | - | GSTO1 | -
draw_prot_P78527 | 469.085 prot_pool -> prot_P78527 | cytosol | - | PRKDC | -
draw_prot_P78540 | 38.5776 prot_pool -> prot_P78540 | cytosol | - | ARG2 | -
draw_prot_P80108 | 92.3356 prot_pool -> prot_P80108 | cytosol | - | GPLD1 | -
draw_prot_P80192 | 121.894 prot_pool -> prot_P80192 | cytosol | - | MAP3K9 | -
draw_prot_P80365 | 44.1264 prot_pool -> prot_P80365 | cytosol | - | HSD11B2 | -
draw_prot_P80404 | 56.4385 prot_pool -> prot_P80404 | cytosol | - | ABAT | -
draw_prot_P82251 | 53.4809 prot_pool -> prot_P82251 | cytosol | - | SLC7A9 | -
draw_prot_P83881 | 12.4406 prot_pool -> prot_P83881 | cytosol | - | RPL36A | -